Fe-Mo cofactor biosynthesis in Paenibacillus elgii

Class: Cofactor biosynthesis. Proteins placed by automatic annotation (unreviewed entries).

Other members. Genes: AV654_07485 (A0A161SMP6), AV654_12645 (A0A163YUG7)
